Organism: Carnobacterium maltaromaticum LMA28. Proteins placed by automatic annotation (unreviewed entries).

Sub-pathway: acetyl-CoA from acetate
Step 1 of 2: acetate kinase (EC 2.7.2.1). Genes: ackA (BN424_1308, K8E3H2)
  acetate + ATP = acetyl phosphate + ADP [RHEA:11352]

Pathway: acetyl-CoA biosynthesis (metabolic intermediate biosynthesis) in Carnobacterium maltaromaticum LMA28.
